Teichoic acid biosynthesis in Caloramator mitchellensis

Class: Cell wall biogenesis. Proteins placed by automatic annotation (unreviewed entries).

Member: N-acetylglucosaminyldiphosphoundecaprenol N-acetyl-beta-D-mannosaminyltransferase (EC 2.4.1.187). Genes: tagA_2 (ABG79_00781, A0A0R3JV65)
  UDP-N-acetyl-alpha-D-mannosamine + N-acetyl-alpha-D-glucosaminyl-di-trans,octa-cis-undecaprenyl diphosphate = N-acetyl-beta-D-mannosaminyl-(1->4)-N-acetyl-alpha-D-glucosaminyl di-trans,octa-cis-undecaprenyl diphosphate + UDP + H(+) [RHEA:16053]
